# Propanoate metabolism - Roseovarius indicus
KEGG pathway rid00640
Organism: Roseovarius indicus (Prokaryotes > Bacteria > Alphaproteobacteria > Roseovarius)
The steps and any description are KEGG's general ones. This genome's genes are matched to them by orthology.
Class: Metabolism > Carbohydrate metabolism

[Propanoyl-CoA metabolism, propanoyl-CoA => succinyl-CoA (module M00741, complete in this genome)]
1. Propanoyl-CoA => (S)-Methylmalonyl-CoA. ATP + Propanoyl-CoA + HCO3- <=> ADP + Orthophosphate + (S)-Methylmalonyl-CoA (R01859, EC 6.4.1.3). Catalysed by propionyl-CoA carboxylase alpha subunit: accA1_3 (RIdsm_03408); propionyl-CoA carboxylase beta subunit: accD5_2 (RIdsm_03413); acetyl-CoA/propionyl-CoA/long-chain acyl-CoA carboxylase, biotin carboxylase, biotin carboxyl carrier protein: accA1_5 (RIdsm_05457).
2. (S)-Methylmalonyl-CoA <=> (R)-Methylmalonyl-CoA. (R)-Methylmalonyl-CoA <=> (S)-Methylmalonyl-CoA (R02765, EC 5.1.99.1). Catalysed by methylmalonyl-CoA/ethylmalonyl-CoA epimerase: RIdsm_03843.
3. (R)-Methylmalonyl-CoA <=> Succinyl-CoA (R00833, EC 5.4.99.2). Catalysed by methylmalonyl-CoA mutase: scpA_5 (RIdsm_03405).

[Further reactions]
Propenoyl-CoA <=> 3-Hydroxypropionyl-CoA. 3-Hydroxypropionyl-CoA <=> Propenoyl-CoA + H2O (R03045, EC 4.2.1.17). Catalysed by enoyl-CoA hydratase: echA8_8 (RIdsm_03610); 3-hydroxyacyl-CoA dehydrogenase / enoyl-CoA hydratase / 3-hydroxybutyryl-CoA epimerase: fadB_3 (RIdsm_01198), fadJ_1 (RIdsm_01883), fadJ_3 (RIdsm_03934); 3-hydroxyacyl-CoA dehydrogenase / enoyl-CoA hydratase / 3-hydroxybutyryl-CoA epimerase / enoyl-CoA isomerase: fadB_4 (RIdsm_01200).
3-Oxopropanoate => Acetyl-CoA. 3-Oxopropanoate + CoA + NAD+ <=> Acetyl-CoA + CO2 + NADH + H+ (R00705, EC 1.2.1.18, 1.2.1.27). Catalysed by malonate-semialdehyde dehydrogenase (acetylating) / methylmalonate-semialdehyde dehydrogenase: mmsA (RIdsm_02607), iolA (RIdsm_01324).
3-Oxopropanoate => Acetyl-CoA. 3-Oxopropanoate + CoA + NADP+ <=> Acetyl-CoA + CO2 + NADPH + H+ (R00706, EC 1.2.1.18). Catalysed by malonate-semialdehyde dehydrogenase (acetylating) / methylmalonate-semialdehyde dehydrogenase: mmsA, iolA.
2-Methyl-trans-aconitate <=> (Z)-But-2-ene-1,2,3-tricarboxylate (R11264, EC 5.3.3.-). Catalysed by 2-methylaconitate isomerase: mii (RIdsm_00871).
Propanoyl-CoA <=> Propionyladenylate. Propionyladenylate + CoA <=> AMP + Propanoyl-CoA (R00926, EC 6.2.1.1, 6.2.1.17). Catalysed by acetyl-CoA synthetase: acsA_1 (RIdsm_01157), acs (RIdsm_05468), acsA_2 (RIdsm_02333), acsA_3 (RIdsm_03706); propionyl-CoA synthetase: acsA_4 (RIdsm_03945).
Propionyladenylate <=> Propanoate. ATP + Propanoate <=> Diphosphate + Propionyladenylate (R01354, EC 6.2.1.1, 6.2.1.17). Catalysed by acetyl-CoA synthetase: acsA_1, acs, acsA_2, acsA_3; propionyl-CoA synthetase: acsA_4.
Propanoate <=> Propanoyl-CoA. ATP + Propanoate + CoA <=> ADP + Orthophosphate + Propanoyl-CoA (R00920, EC 6.2.1.13). Catalysed by acetate---CoA ligase (ADP-forming) subunit beta: RIdsm_05510; acetate---CoA ligase (ADP-forming): RIdsm_05496, sucD_3 (RIdsm_05506), sucD_4 (RIdsm_05509), RIdsm_05598.
Thiamin diphosphate + 2-Oxobutanoate => 2-(alpha-Hydroxypropyl)thiamine diphosphate. 2-Oxobutanoate + Thiamin diphosphate <=> 2-(alpha-Hydroxypropyl)thiamine diphosphate + CO2 (R10996, EC 1.2.4.4). Catalysed by 2-oxoisovalerate dehydrogenase E1 component subunit alpha: bkdA1 (RIdsm_00820); 2-oxoisovalerate dehydrogenase E1 component subunit beta: bkdA2_1 (RIdsm_00821); 2-oxoisovalerate dehydrogenase E1 component: pdhB (RIdsm_04372).
2-(alpha-Hydroxypropyl)thiamine diphosphate + Enzyme N6-(lipoyl)lysine <=> Enzyme N6-(S-propyldihydrolipoyl)lysine + Thiamin diphosphate (R10997, EC 1.2.4.4). Catalysed by 2-oxoisovalerate dehydrogenase E1 component subunit alpha: bkdA1; 2-oxoisovalerate dehydrogenase E1 component subunit beta: bkdA2_1; 2-oxoisovalerate dehydrogenase E1 component: pdhB.
Enzyme N6-(S-propyldihydrolipoyl)lysine => Enzyme N6-(dihydrolipoyl)lysine + Propanoyl-CoA. Propanoyl-CoA + Enzyme N6-(dihydrolipoyl)lysine <=> CoA + Enzyme N6-(S-propyldihydrolipoyl)lysine (R10998, EC 2.3.1.168). Catalysed by 2-oxoisovalerate dehydrogenase E2 component (dihydrolipoyl transacylase): bkdB (RIdsm_00822).
Enzyme N6-(dihydrolipoyl)lysine => Enzyme N6-(lipoyl)lysine. Enzyme N6-(dihydrolipoyl)lysine + NAD+ <=> Enzyme N6-(lipoyl)lysine + NADH + H+ (R07618, EC 1.8.1.4). Catalysed by dihydrolipoyl dehydrogenase: lpd3 (RIdsm_04554), lpdV (RIdsm_00823), lpd_1 (RIdsm_02985), lpd_2 (RIdsm_03102).
Propanoate <=> Propanoyl phosphate. ATP + Propanoate <=> ADP + Propanoyl phosphate (R01353, EC 2.7.2.1). Catalysed by acetate kinase: tdcD (RIdsm_00344).
Propenoyl-CoA => Propanoyl-CoA. Propanoyl-CoA + NADP+ <=> Propenoyl-CoA + NADPH + H+ (R00919, EC 1.3.1.-). Catalysed by acrylyl-CoA reductase (NADPH): acuI (RIdsm_03277).
beta-Alanine <=> 3-Oxopropanoate. beta-Alanine + 2-Oxoglutarate <=> 3-Oxopropanoate + L-Glutamate (R00908, EC 2.6.1.19). Catalysed by 4-aminobutyrate aminotransferase / (S)-3-amino-2-methylpropionate transaminase / 5-aminovalerate transaminase: gabT (RIdsm_00756).
Acetyl-CoA => Malonyl-CoA. ATP + Acetyl-CoA + HCO3- <=> ADP + Orthophosphate + Malonyl-CoA (R00742, EC 6.4.1.2). Catalysed by acetyl-CoA carboxylase, biotin carboxylase subunit: accC_1 (RIdsm_00920), accC_2 (RIdsm_00925), accC_3 (RIdsm_03721); acetyl-CoA carboxylase carboxyl transferase subunit alpha: accA (RIdsm_05056); acetyl-CoA carboxylase carboxyl transferase subunit beta: accD (RIdsm_04783); acetyl-CoA carboxylase biotin carboxyl carrier protein: accB_1 (RIdsm_00919), RIdsm_00924, accB_2 (RIdsm_00926), accB_3 (RIdsm_03720); acetyl-CoA/propionyl-CoA/long-chain acyl-CoA carboxylase, biotin carboxylase, biotin carboxyl carrier protein: accA1_5.
Malonyl-CoA => Acetyl-CoA. Malonyl-CoA <=> Acetyl-CoA + CO2 (R00233, EC 4.1.1.9). Catalysed by malonyl-CoA decarboxylase: RIdsm_00721.
(S)-Methylmalonate semialdehyde => Propanoyl-CoA. (S)-Methylmalonate semialdehyde + CoA + NAD+ <=> Propanoyl-CoA + CO2 + NADH + H+ (R00935, EC 1.2.1.27). Catalysed by malonate-semialdehyde dehydrogenase (acetylating) / methylmalonate-semialdehyde dehydrogenase: mmsA, iolA.
Succinate <=> Succinyl-CoA. ATP + Succinate + CoA <=> ADP + Orthophosphate + Succinyl-CoA (R00405, EC 6.2.1.5). Catalysed by succinyl-CoA synthetase alpha subunit: sucD_2 (RIdsm_04545); succinyl-CoA synthetase beta subunit: sucC_2 (RIdsm_04543).

[Modules complete in this genome]
Propanoyl-CoA metabolism, propanoyl-CoA => succinyl-CoA (M00741)
